EMBL GEMs Mucilaginibacter lappiensis ATCC BAA 1855: Xylan Metabolism
Organism: Mucilaginibacter lappiensis ATCC BAA 1855
6 reactions and 3 genes.
The model file names no subsystems; reactions are grouped by the subsystem or pathway that their identifiers have in BiGG, VMH, KEGG or MetaCyc, so a group may be only a fragment of its pathway.

1. Alpha-glucuronidase, de-branching xylan (GLCURS1)
   H2O + Xylan (4 backbone units, 1 glcur side chain) ⇌ D-Glucuronate + Xylotetraose  (cytosol)

2. Exo-xylosidase (XYLOS1)
   3 H2O + Xylotetraose ⇌ 4 D-Xylose  (cytosol)
   Genes: WP_076378251.1 or WP_076378663.1

3. Exo-xylosidase (XYLOS2)
   2 H2O + Xylotriose ⇌ 3 D-Xylose  (cytosol)
   Genes: WP_076378251.1 or WP_076378663.1

4. Exo-xylosidase (XYLOS3)
   H2O + Xylobiose ⇌ 2 D-Xylose  (cytosol)
   Genes: WP_076378251.1 or WP_076378663.1

5. Xylanase (endo-acting) (extracellular) (XYL2e)
   H2O + Xylan (12 backbone units, 3 glcur side chain) → Xylan (4 backbone units, 1 glcur side chain) + Xylan (8 backbone units, 2 glcur side chain)  (extracellular space)
   Genes: WP_076377834.1

6. Xylanase (endo-acting) (extracellular) (XYLe)
   H2O + Xylan (8 backbone units, 2 glcur side chain) → 2 Xylan (4 backbone units, 1 glcur side chain)  (extracellular space)
   Genes: WP_076377834.1

Genes: WP_076377834.1, WP_076378251.1, WP_076378663.1